Reactions with no subsystem in Sphingopyxis baekryungensis DSM 16222
Subsystem of EMBL GEMs Sphingopyxis baekryungensis DSM 16222, a genome-scale metabolic model of Sphingopyxis baekryungensis DSM 16222. It holds 17 reactions and 11 genes.

1. 3 hydroxyacyl CoA dehydratase  3 hydroxydodecanoyl CoA (ECOAH5_2)
   (S)-3-Hydroxydodecanoyl-CoA ⇌ H2O + Trans Dodec 2 enoyl CoA  (cytosol)
   Genes: WP_028971425.1

2. Glutaredoxin reductase (GRXR), EC 1.8.4.2
   Glutaredoxin (oxidized) + 2 Reduced glutathione → Glutaredoxin (reduced) + Oxidized glutathione  (cytosol)
   Genes: WP_022672100.1 or WP_022672680.1

3. SCYSSL (SCYSSL_1)
   2 Reduced glutathione + S-Sulfo-L-cysteine ⇌ L-Cysteine + Oxidized glutathione + H+ + Sulfite  (cytosol)

4. Biomass reaction (Growth)
   0.000215957 10-Formyltetrahydrofolate + 0.497466 L-Alanine + 0.000215957 S-Adenosyl-L-methionine + 0.286451 L-Arginine + 0.233442 L-Asparagine + 0.233442 L-Aspartate + 52.4155 ATP + 0.00504062 Calcium + 0.00504062 Chloride + 0.000557809 CoA + 9.68419e-05 Co2+ + 0.129292 CTP + 0.000686609 Cu2+ + 0.0886878 L-Cysteine + 0.0253397 DATP + 0.0261638 DCTP + 0.0261638 DGTP + 0.0253397 DTTP + 0.000215957 FAD + 0.00650293 Fe2+ + 0.00756142 Fe3+ + 0.254849 L-Glutamine + 0.254849 L-Glutamate + 0.59329 Glycine + 0.208303 GTP + 47.0666 H2O + 0.0917461 L-Histidine + 0.281354 L-Isoleucine + 0.189029 Potassium + 0.436303 L-Leucine + 0.332324 L-Lysine + 0.148832 L-Methionine + 0.00840103 Magnesium + 0.000215957 5,10-Methylenetetrahydrofolate + 0.000669178 Mn2+ + 9.68419e-05 Menaquinol 8 + 0.00177318 NAD+ + 0.000432883 NADP+ + 0.179414 L-Phenylalanine + 0.214074 L-Proline + 0.000215957 Pyridoxal 5'-phosphate + 0.000215957 Riboflavin + 0.208977 L-Serine + 0.004201 Sulfate + 0.000215957 5,6,7,8-Tetrahydrofolate + 0.000215957 Thiamine diphosphate + 0.245675 L-Threonine + 0.0550478 L-Tryptophan + 0.133541 L-Tyrosine + 0.0968419 Undecaprenyl-diphospho-N-acetylmuramoyl-(N-acetylglucosamine)-L-ala-D-glu-meso-2,6-diaminopimeloyl-D-ala-D-ala + 0.139553 UTP + 0.409798 L-Valine + 0.000330231 Zinc → 52.2462 ADP + 52.2462 H+ + 52.242 Phosphate + 0.749462 Diphosphate  (cytosol)

5. Carboxylic acid dissociation (H2CO3D2)
   H+ + Bicarbonate ⇌ Carbonic acid  (cytosol)

6. 3 hydroxyacyl CoA dehydrogenase  acetoacetyl CoA (HACD1_2)
   Acetoacetyl-CoA + H+ + NADH ⇌ NAD+ + S 3 Hydroxybutyryl CoA  (cytosol)
   Genes: WP_022674013.1

7. 3 hydroxyacyl CoA dehydratase  3 hydroxybutanoyl CoA (ECOAH1_2)
   S 3 Hydroxybutyryl CoA ⇌ Crotonoyl-CoA + H2O  (cytosol)
   Genes: WP_028971425.1

8. IMP cyclohydrolase (ICH), EC 3.5.4.10
   5-Formamido-1-(5-phospho-D-ribosyl)imidazole-4-carboxamide → H2O + IMP  (cytosol)
   Genes: WP_022673270.1

9. Acetohydroxy acid isomeroreductase (KARA1i), EC 1.1.1.86
   (S)-2-Acetolactate + H+ + NADPH → (R)-2,3-Dihydroxy-3-methylbutanoate + NADP+  (cytosol)
   Genes: WP_022672237.1 or WP_022673515.1

10. 3-ketoacyl-CoA thiolase (KAT2), EC 2.3.1.9
   3-Oxohexanoyl-CoA + CoA → Acetyl-CoA + Butanoyl-CoA  (cytosol)
   Genes: WP_022672659.1 or WP_022673474.1

11. 3-ketoacyl-CoA thiolase (KAT3), EC 2.3.1.9
   3-Oxooctanoyl-CoA + CoA → Acetyl-CoA + Hexanoyl-CoA (n-C6:0CoA)  (cytosol)
   Genes: WP_022672659.1

12. 3-ketoacyl-CoA thiolase (KAT4), EC 2.3.1.9
   3-Oxodecanoyl-CoA + CoA → Acetyl-CoA + Octanoyl-CoA (n-C8:0CoA)  (cytosol)
   Genes: WP_022672659.1

13. 3-ketoacyl-CoA thiolase (KAT5), EC 2.3.1.9
   3-Oxododecanoyl-CoA + CoA → Acetyl-CoA + Decanoyl-CoA (n-C10:0CoA)  (cytosol)
   Genes: WP_022672659.1

14. 3-ketoacyl-CoA thiolase (KAT6), EC 2.3.1.9
   3-Oxotetradecanoyl-CoA + CoA → Acetyl-CoA + Dodecanoyl-CoA (n-C12:0CoA)  (cytosol)
   Genes: WP_022672659.1

15. 3-ketoacyl-CoA thiolase (KAT7), EC 2.3.1.9
   3-Oxohexadecanoyl-CoA + CoA → Acetyl-CoA + Tetradecanoyl-CoA (n-C14:0CoA)  (cytosol)
   Genes: WP_022672659.1

16. Phosphoglycerate kinase (PGK_1)
   3-Phospho-D-glyceroyl phosphate + ADP ⇌ 3-Phospho-D-glycerate + ATP  (cytosol)
   Genes: WP_022672426.1

17. Phosphoglycerate mutase (PGM_1), EC 5.4.2.12
   3-Phospho-D-glycerate ⇌ D-Glycerate 2-phosphate  (cytosol)
   Genes: WP_022673123.1